Organism: Leadbettera azotonutricia ZAS-9. Proteins placed by automatic annotation (unreviewed entries).

Sub-pathway: acetyl-CoA from acetate
Step 1 of 2: acetate kinase (EC 2.7.2.1). Genes: ackA (TREAZ_3146, F5Y9X3)
  acetate + ATP = acetyl phosphate + ADP [RHEA:11352]

Pathway: acetyl-CoA biosynthesis (metabolic intermediate biosynthesis) in Leadbettera azotonutricia ZAS-9.
